CRYBA2
Organism: Homo sapiens
Evidence: text mining, prediction, high-throughput screens or automatic expansion of pathway diagrams; not curated as such by hand
Identifier: P53672
Protein name: Beta-crystallin A2

Text-mined or predicted regulation:
1. PRKCB (Protein kinase C beta type) acts on CRYBA2 [NetworKIN; PMID 17570479]
2. RPS6KA3 (Ribosomal protein S6 kinase alpha-3) acts on CRYBA2 [NetworKIN; PMID 17570479]
3. SGK1 (Serine/threonine-protein kinase Sgk1) acts on CRYBA2 [NetworKIN; PMID 17570479]
4. HIF1A (Hypoxia-inducible factor 1-alpha) regulates transcription of CRYBA2 [PAZAR, DoRothEA confidence D; PMID 21447827]
5. Transcription factors without a cited paper, each regulates transcription of CRYBA2: CTBP2, SUZ12 [ENCODE-proximal]; CTCF, TFAP2C [PAZAR, DoRothEA confidence D]